3,4-dihydroxybenzoate biosynthesis in Streptomyces dioscori

Class: Aromatic compound metabolism. Proteins placed by automatic annotation (unreviewed entries).

Sub-pathway: 3,4-dihydroxybenzoate from 3-dehydroquinate
Step 2 of 2: 3-dehydroshikimate dehydratase (EC 4.2.1.118). Genes: C6Y14_13970 (A0A2P8QAM2)
  3-dehydroshikimate = 3,4-dihydroxybenzoate + H2O [RHEA:24848]
